Secondary metabolism > terpenoids > carotenoid biosynthesis > xanthophylls > carotenoid hydroxylase activities > carotenoid beta-ring hydroxylase (BCH)
Trifolium pratense, MapMan bin assignment (PLAZA 5.0)

Identifier: 9.1.6.2.1.1
Parent bin: Secondary metabolism > terpenoids > carotenoid biosynthesis > xanthophylls > carotenoid hydroxylase activities

Genes assigned to this bin (4):
TPR.G33542, TPR.G40771, TPR.G40849, TPR.G7766
